Organism: Homo sapiens

Components:
POU2F2 (POU domain, class 2, transcription factor 2, UniProt P09086)
FAAP20 (Fanconi anemia core complex-associated protein 20, UniProt Q6NZ36)
TMEM108 (Transmembrane protein 108, UniProt Q6UXF1)

hu.MAP: huMAP3_10263.1
Evidence: machine learning method evidence used in automatic assertion (ECO:0008004)

Complex: Predicted complex FAAP20-POU2F2-TMEM108
Complex Portal accession: CPX-15549